A KEGG organism pathway
Organism: Pseudomonas eucalypticola (Prokaryotes > Bacteria > other Gammaproteobacteria > Pseudomonas)
Derived from the reference map by orthology, which does not show that the pathway is active here.

## Reaction sequence 1
1. 5-Phospho-alpha-D-ribose 1-diphosphate <=> 1-(5-Phospho-D-ribosyl)-ATP. 1-(5-Phospho-D-ribosyl)-ATP + Diphosphate <=> ATP + 5-Phospho-alpha-D-ribose 1-diphosphate (R01071, EC 2.4.2.17). Catalysed by ATP phosphoribosyltransferase: HWQ56_24175; ATP phosphoribosyltransferase regulatory subunit: HWQ56_02810.
2. 1-(5-Phospho-D-ribosyl)-ATP => Phosphoribosyl-AMP. 1-(5-Phospho-D-ribosyl)-ATP + H2O <=> Phosphoribosyl-AMP + Diphosphate (R04035, EC 3.6.1.31). Catalysed by phosphoribosyl-ATP pyrophosphohydrolase: HWQ56_02210.
3. Phosphoribosyl-AMP => 5-(5-Phospho-D-ribosylaminoformimino)-1-(5-phosphoribosyl)-imidazole-4-carboxamide. Phosphoribosyl-AMP + H2O <=> 5-(5-Phospho-D-ribosylaminoformimino)-1-(5-phosphoribosyl)-imidazole-4-carboxamide (R04037, EC 3.5.4.19). Catalysed by phosphoribosyl-AMP cyclohydrolase: hisI (HWQ56_02215).
4. 5-(5-Phospho-D-ribosylaminoformimino)-1-(5-phosphoribosyl)-imidazole-4-carboxamide <=> N-(5'-Phospho-D-1'-ribulosylformimino)-5-amino-1-(5''-phospho-D-ribosyl)-4-imidazolecarboxamide (R04640, EC 5.3.1.16). Catalysed by phosphoribosylformimino-5-aminoimidazole carboxamide ribotide isomerase: hisA (HWQ56_01940).
5. N-(5'-Phospho-D-1'-ribulosylformimino)-5-amino-1-(5''-phospho-D-ribosyl)-4-imidazolecarboxamide => D-erythro-1-(Imidazol-4-yl)glycerol 3-phosphate. N-(5'-Phospho-D-1'-ribulosylformimino)-5-amino-1-(5''-phospho-D-ribosyl)-4-imidazolecarboxamide + L-Glutamine <=> D-erythro-1-(Imidazol-4-yl)glycerol 3-phosphate + 1-(5'-Phosphoribosyl)-5-amino-4-imidazolecarboxamide + L-Glutamate (R04558, EC 4.3.2.10). Catalysed by imidazole glycerol-phosphate synthase subunit HisF: hisF (HWQ56_01945); imidazole glycerol-phosphate synthase subunit HisH: hisH (HWQ56_01930).
6. D-erythro-1-(Imidazol-4-yl)glycerol 3-phosphate => 3-(Imidazol-4-yl)-2-oxopropyl phosphate. D-erythro-1-(Imidazol-4-yl)glycerol 3-phosphate <=> 3-(Imidazol-4-yl)-2-oxopropyl phosphate + H2O (R03457, EC 4.2.1.19). Catalysed by imidazoleglycerol-phosphate dehydratase: hisB (HWQ56_01925).
7. 3-(Imidazol-4-yl)-2-oxopropyl phosphate <=> L-Histidinol phosphate. L-Histidinol phosphate + 2-Oxoglutarate <=> 3-(Imidazol-4-yl)-2-oxopropyl phosphate + L-Glutamate (R03243, EC 2.6.1.9). Catalysed by histidinol-phosphate aminotransferase: HWQ56_11630, HWQ56_21410, HWQ56_24165.
8. L-Histidinol phosphate => L-Histidinol. L-Histidinol phosphate + H2O <=> L-Histidinol + Orthophosphate (R03013, EC 3.1.3.15). Catalysed by histidinol-phosphatase: HWQ56_06570, HWQ56_27580.
9. L-Histidinol => L-Histidinal. L-Histidinol + NAD+ <=> L-Histidinal + NADH + H+ (R03012, EC 1.1.1.23). Catalysed by histidinol dehydrogenase: hisD (HWQ56_24170).
10. L-Histidinal => L-Histidine. L-Histidinal + H2O + NAD+ <=> L-Histidine + NADH + H+ (R01163, EC 1.1.1.23). Catalysed by histidinol dehydrogenase: hisD.

## Reaction sequence 2
1. L-Histidine => Urocanate. L-Histidine <=> Urocanate + Ammonia (R01168, EC 4.3.1.3). Catalysed by histidine ammonia-lyase: HWQ56_02135, hutH (HWQ56_24670).
2. Urocanate => 4-Imidazolone-5-propanoate. 4-Imidazolone-5-propanoate <=> Urocanate + H2O (R02914, EC 4.2.1.49). Catalysed by urocanate hydratase: hutU (HWQ56_02095).
3. 4-Imidazolone-5-propanoate => N-Formimino-L-glutamate. 4-Imidazolone-5-propanoate + H2O <=> N-Formimino-L-glutamate (R02288, EC 3.5.2.7). Catalysed by imidazolonepropionase: HWQ56_02140.
4. N-Formimino-L-glutamate => N-Formyl-L-glutamate. N-Formimino-L-glutamate + H2O <=> N-Formyl-L-glutamate + Ammonia (R02286, EC 3.5.3.13). Catalysed by formimidoylglutamate deiminase: HWQ56_02080.
5. N-Formyl-L-glutamate => L-Glutamate. N-Formyl-L-glutamate + H2O <=> Formate + L-Glutamate (R00525, EC 3.5.1.68). Catalysed by N-formylglutamate deformylase: hutG (HWQ56_02145).

## Further reactions
- L-Glutamate + L-Cysteine => gamma-L-Glutamyl-L-cysteine. ATP + L-Glutamate + L-Cysteine <=> ADP + Orthophosphate + gamma-L-Glutamyl-L-cysteine (R00894, EC 6.3.2.2). Catalysed by glutamate---cysteine ligase: HWQ56_01605.
- Imidazole-4-acetaldehyde => Imidazole-4-acetate. Imidazole-4-acetaldehyde + NAD+ + H2O <=> Imidazole-4-acetate + NADH + H+ (R04065, EC 1.2.1.3). Catalysed by aldehyde dehydrogenase (NAD+): HWQ56_16920.
- N-Methylhistamine => Methylimidazole acetaldehyde. N-Methylhistamine + H2O + Oxygen <=> Methylimidazole acetaldehyde + Ammonia + Hydrogen peroxide (R04674, EC 1.4.3.4). Catalysed by monoamine oxidase: HWQ56_13385.

This pathway is Histidine metabolism - Pseudomonas eucalypticola.
KEGG pathway pez00340
Class: Metabolism > Amino acid metabolism

## Modules complete in this genome
- Histidine biosynthesis, PRPP => histidine (M00026)
- Histidine degradation, histidine => N-formiminoglutamate => glutamate (M00045)
